# Photosynthesis > photophosphorylation > chlororespiration > NADH dehydrogenase-like (NDH) complex > subcomplex B > component PnsB4/NDF6

Organism: Musa acuminata
Source: MapMan bin assignment (PLAZA 5.0)

Genes assigned to this bin (1):
- Ma07_g19710

Identifier: 1.1.8.1.3.4
Parent bin: Photosynthesis > photophosphorylation > chlororespiration > NADH dehydrogenase-like (NDH) complex > subcomplex B
